Exopolysaccharide biosynthesis - Erwinia pyri
KEGG pathway epi00543
Organism: Erwinia pyri (Prokaryotes > Bacteria > Enterobacteria > Erwinia)
Genes are placed on KEGG's reference pathway by orthology. The organism may not use every step.
Class: Metabolism > Glycan biosynthesis and metabolism

Extracellular polysaccharides or exopolysaccharides (EPS) are diverse macromolecules synthesized by microorganisms and secreted into the surrounding environment. Major parts of biofilms for bacterial communities are formed by exopolysaccharides, such as colonic acid, alginate, Psl polysaccharide, poly-N-acetyl-glucosamine and vibrio polysaccharide. Other examples of EPSs include amylovoran and stewartan in plant-pathogenic bacteria, as well as industrially used xanthan.

## Genes
* Q3V30_07380: glycosyltransferase [K16703; EC 2.4.-.-]
* wcaK (Q3V30_07375): (GenBank) colanic acid biosynthesis pyruvyl transferase WcaK [K16710]
* wecA (Q3V30_20340): (GenBank) UDP-N-acetylglucosamine--undecaprenyl-phosphate N-acetylglucosaminephosphotransferase [K02851; EC 2.7.8.33, 2.7.8.35]
* wecG (Q3V30_20285): (GenBank) lipopolysaccharide N-acetylmannosaminouronosyltransferase [K02852; EC 2.4.1.180]
* Q3V30_20295: TDP-N-acetylfucosamine:lipid II N-acetylfucosaminyltransferase [K12582; EC 2.4.1.325]
* cysE (Q3V30_20840): (GenBank) serine O-acetyltransferase [K00640; EC 2.3.1.30]
* wbaP (Q3V30_07330): (GenBank) undecaprenyl-phosphate galactose phosphotransferase WbaP [K16707]
* Q3V30_07350: glycosyltransferase family
* Q3V30_07365: glycosyltransferase family 4 protein [K25957]
* Q3V30_07360: glycosyltransferase family 2 protein [K25958]
